# RNA biosynthesis > RNA polymerase II-dependent transcription > transcription elongation > SPT4-SPT5 transcription elongation complex > component SPT4

Organism: Physcomitrium patens
Source: MapMan bin assignment (MapMan store resource 542)

Genes assigned to this bin (1):
- pp3c6_2640v3.1

Identifier: 15.3.5.3.1
Parent bin: RNA biosynthesis > RNA polymerase II-dependent transcription > transcription elongation > SPT4-SPT5 transcription elongation complex
